MapMan bin: Cellular respiration > oxidative phosphorylation > NADH dehydrogenase complex > non-core modules > alpha subcomplex > component NDUFA12
Species: Lupinus albus
Database: MapMan bin assignment (PLAZA 5.0)
Identifier: 2.4.1.4.1.9
Parent bin: Cellular respiration > oxidative phosphorylation > NADH dehydrogenase complex > non-core modules > alpha subcomplex

Genes assigned to this bin (1):
- Lalb_Chr05g0211271
